Lipoprotein biosynthesis (signal peptide cleavage) in Mycoplana azooxidifex

Class: Protein modification. Proteins placed by automatic annotation (unreviewed entries).

Other members. Genes: lspA (GGQ64_001488, A0A7W6D5J1)
